MapMan bin: Protein homeostasis > ubiquitin-proteasome system > ubiquitin-fold protein conjugation > Cullin-based ubiquitylation complexes > CUL4-DDB1 E3 ubiquitin ligase complexes > substrate adaptor activities > COP1-SPA substrate adaptor subcomplex > regulator component SPA
Species: Arabidopsis thaliana
Database: MapMan bin assignment (PLAZA 5.0)
Identifier: 19.2.2.8.3.4.4.2
Parent bin: Protein homeostasis > ubiquitin-proteasome system > ubiquitin-fold protein conjugation > Cullin-based ubiquitylation complexes > CUL4-DDB1 E3 ubiquitin ligase complexes > substrate adaptor activities > COP1-SPA substrate adaptor subcomplex

Genes assigned to this bin (3):
- SPA2 (SPA1-related 2)
- SPA4 (SPA1-related 4)
- SPA1 (SPA (suppressor of phyA-105) protein family)
